Organism: Eucalyptus grandis
Source: MapMan bin assignment (PLAZA 5.0)

Component (2):
Eucgr.L02705, LOC104419242

Component (1):
- LOC104448829 (tRNA (adenine(58)-N(1))-methyltransferase non-catalytic subunit trm6)

MapMan bin: RNA processing > RNA modification > tRNA methylation > TRM6-TRM61 tRNA adenosine-methyltransferase complex
Identifier: 16.5.7.1
Parent bin: RNA processing > RNA modification > tRNA methylation
Child terms with annotated genes: RNA processing > RNA modification > tRNA methylation > TRM6-TRM61 tRNA adenosine-methyltransferase complex > component TRM61 (2); RNA processing > RNA modification > tRNA methylation > TRM6-TRM61 tRNA adenosine-methyltransferase complex > component TRM6 (1)
